DTDP-L-rhamnose biosynthesis in Stenotrophomonas koreensis

Class: Carbohydrate biosynthesis. Proteins placed by automatic annotation (unreviewed entries).

Member: dTDP-4-dehydrorhamnose 3,5-epimerase (EC 5.1.3.13). Genes: ABB25_11015 (A0A0R0BHY6)
  dTDP-4-dehydro-6-deoxy-alpha-D-glucose = dTDP-4-dehydro-beta-L-rhamnose [RHEA:16969]
Member: dTDP-4-dehydrorhamnose reductase (EC 1.1.1.133). Genes: ABB25_11020 (A0A0R0BQM9)
  dTDP-beta-L-rhamnose + NADP(+) = dTDP-4-dehydro-beta-L-rhamnose + NADPH + H(+) [RHEA:21796]
